AGORA2 Methanobrevibacter ruminantium M1: NAD metabolism
Organism: Methanobrevibacter ruminantium M1
12 reactions and 11 genes.
Reactions are grouped by the subsystem they have in other AGORA2 strains.

reaction | equation | compartment | EC | gene rule | PMID
ASPO2: L-aspartate oxidase | L-aspartate + Nicotinamide adenine dinucleotide -> 2 proton + Iminoaspartate + Nicotinamide adenine dinucleotide - reduced | cytoplasm | 1.4.3.16 | g.224117.CDS.124 | -
QULNS: quinolinate synthase | Dihydroxyacetone phosphate + Iminoaspartate -> 2 Water + hydrogenphosphate + quinolinate(2-) | cytoplasm | 4.1.99.- | g.224117.CDS.520 | -
NNDPR: Nicotinate-Nucleotide Diphosphorylase (Carboxylating) | 2 proton + 5-Phospho-alpha-D-ribose 1-diphosphate + quinolinate(2-) -> Carbon dioxide + Nicotinate D-ribonucleotide + Diphosphate | cytoplasm | 2.4.2.19 | g.224117.CDS.500 | -
NNATr: Nicotinate-Nucleotide Adenylyltransferase | ATP + proton + Nicotinate D-ribonucleotide -> Deamino-NAD+ + Diphosphate | cytoplasm | 2.7.7.1, 2.7.7.18 | g.224117.CDS.856 or g.224117.CDS.1010 | -
NADS1: NAD synthase (nh3) | ATP + Deamino-NAD+ + Ammonium -> AMP + proton + Nicotinamide adenine dinucleotide + Diphosphate | cytoplasm | 6.3.1.5, 6.3.5.1 | g.224117.CDS.1696 | -
NNDMBRT: Nicotinate-nucleotide dimethylbenzimidazole phosphoribosyltransferase | 5,6-Dimethylbenzimidazole + Nicotinate D-ribonucleotide -> N1-(5-Phospho-alpha-D-ribosyl)-5,6-dimethylbenzimidazole + proton + Nicotinate | cytoplasm | 2.4.2.21 | g.224117.CDS.2076 | -
NAPRT: NAPRTase | proton + Nicotinate + 5-Phospho-alpha-D-ribose 1-diphosphate -> Nicotinate D-ribonucleotide + Diphosphate | cytoplasm | 2.4.2.11 | - | -
L_ASPR: L-aspartate:nad[c]P+ oxidoreductase (deaminating) | L-aspartate + Nicotinamide adenine dinucleotide phosphate -> 2 proton + Iminoaspartate + Nicotinamide adenine dinucleotide phosphate - reduced | cytoplasm | 1.4.1.21 | g.224117.CDS.124 | -
NADK: NAD Kinase | ATP + Nicotinamide adenine dinucleotide -> ADP + proton + Nicotinamide adenine dinucleotide phosphate | cytoplasm | 2.7.1.23 | g.224117.CDS.1275 or g.224117.CDS.51 | -
NADK2: NAD kinase (dTTP) | dTTP + Nicotinamide adenine dinucleotide -> dTDP + proton + Nicotinamide adenine dinucleotide phosphate | cytoplasm | 2.7.1.23 | g.224117.CDS.51 or g.224117.CDS.1275 | -
NMNS: Nicotinamide Ribotide (NMN) Synthetase | proton + Nicotinamide + 5-Phospho-alpha-D-ribose 1-diphosphate -> NMN + Diphosphate | cytoplasm | 2.4.2.12 | g.224117.CDS.1845 | -
NMNAT: nicotinamide-nucleotide adenylyltransferase | ATP + proton + NMN -> Nicotinamide adenine dinucleotide + Diphosphate | cytoplasm | 2.7.7.1, 2.7.7.18 | g.224117.CDS.1888 or g.224117.CDS.1010 or g.224117.CDS.856 | -

Genes: g.224117.CDS.124, g.224117.CDS.1275, g.224117.CDS.51, g.224117.CDS.1696, g.224117.CDS.1888, g.224117.CDS.1010, g.224117.CDS.856, g.224117.CDS.1845, g.224117.CDS.2076, g.224117.CDS.500, g.224117.CDS.520